One subsystem of EMBL GEMs Staphylococcus microti DSM 22147, a genome-scale metabolic model of Staphylococcus microti DSM 22147: 7 reactions and 6 genes.
The model file names no subsystems; reactions are grouped by the subsystem or pathway that their identifiers have in BiGG, VMH, KEGG or MetaCyc, so a group may be only a fragment of its pathway.

- Allantoin + H2O -> Allantoate + H+ in the cytosol. Allantoinase (EC 3.5.2.5), encoded by WP_044358450.1.
- ATP + CO2 + Ammonium <-> ADP + Carbamoyl phosphate + 2 H+ in the cytosol. Carbamate kinase (EC 2.7.2.2), encoded by WP_044358459.1 or WP_044360833.1.
- NADH + 2 Nitric oxide + 2 O2 -> H+ + NAD+ + 2 Nitrate in the cytosol. Nitric oxide dioxygenase (EC 1.14.12.17), encoded by WP_044361343.1.
- NADPH + 2 Nitric oxide + 2 O2 -> H+ + NADP+ + 2 Nitrate in the cytosol. Nitric oxide dioxygenase (EC 1.14.12.17), encoded by WP_044361343.1.
- 4 H+ + 3 NADH + Nitrite -> H2O + 3 NAD+ + Ammonium hydroxide in the cytosol. Nitrite reductase (NADH), encoded by WP_044358544.1 and WP_044358546.1.
- 4 H+ + 3 NADPH + Nitrite -> H2O + 3 NADP+ + Ammonium hydroxide in the cytosol. Nitrite reductase (NADPH) (EC 1.7.1.4), encoded by WP_044358544.1 and WP_044358546.1.
- Oxalureate + Phosphate -> Carbamoyl phosphate + Oxamate in the cytosol. Oxamate transcarbamoylase (EC 2.1.3.5), no gene assigned.

Genes: WP_044358450.1, WP_044358459.1, WP_044360833.1, WP_044361343.1, WP_044358544.1, WP_044358546.1

Subsystem: Nitrogen metabolism